Organism: Vibrio thalassae. Proteins placed by automatic annotation (unreviewed entries).

Member: galactokinase (EC 2.7.1.6). Genes: galK (VTH8203_00026, A0A240E9W9)
  alpha-D-galactose + ATP = alpha-D-galactose 1-phosphate + ADP + H(+) [RHEA:13553]
Member: UDP-glucose--hexose-1-phosphate uridylyltransferase (EC 2.7.7.12). Genes: galT (VTH8203_00027, A0A240E8I6)
  alpha-D-galactose 1-phosphate + UDP-alpha-D-glucose = alpha-D-glucose 1-phosphate + UDP-alpha-D-galactose [RHEA:13989]
Member: UDP-glucose 4-epimerase (EC 5.1.3.2). Genes: galE_1 (VTH8203_00028, A0A240EAT7), galE_4 (VTH8203_03972, A0A240ENN8)
  UDP-alpha-D-glucose = UDP-alpha-D-galactose [RHEA:22168]

Pathway: galactose metabolism (carbohydrate metabolism) in Vibrio thalassae.
